CTP biosynthesis via de novo pathway in Streptococcus rubneri

Class: Pyrimidine metabolism. Proteins placed by automatic annotation (unreviewed entries).

Sub-pathway: UDP from UMP (UMPK route)
Step 1 of 1: UMP kinase (EC 2.7.4.22). Genes: pyrH (E5S68_05155, A0A4Z1DUJ1)
  UMP + ATP = UDP + ADP [RHEA:24400]
